Tetrahydrofolate biosynthesis in Aspergillus fumigatiaffinis

Class: Cofactor biosynthesis. Proteins placed by automatic annotation (unreviewed entries).

Sub-pathway: 4-aminobenzoate from chorismate
Step 1 of 2: aminodeoxychorismate synthase (EC 2.6.1.85). Genes: CNMCM6805_006649 (A0A8H4MC16)
  chorismate + L-glutamine = 4-amino-4-deoxychorismate + L-glutamate [RHEA:11672]

Sub-pathway: 7,8-dihydrofolate from 2-amino-4-hydroxy-6-hydroxymethyl-7,8-dihydropteridine diphosphate and 4-aminobenzoate
Step 1 of 2: dihydropteroate synthase (EC 2.5.1.15); 2-amino-4-hydroxy-6-hydroxymethyldihydropteridine diphosphokinase (EC 2.7.6.3); dihydroneopterin aldolase (EC 4.1.2.25). Genes: CNMCM6805_005507 (A0A8H4HIU6)
  (7,8-dihydropterin-6-yl)methyl diphosphate + 4-aminobenzoate = 7,8-dihydropteroate + diphosphate [RHEA:19949]
  6-hydroxymethyl-7,8-dihydropterin + ATP = (7,8-dihydropterin-6-yl)methyl diphosphate + AMP + H(+) [RHEA:11412]
  7,8-dihydroneopterin = 6-hydroxymethyl-7,8-dihydropterin + glycolaldehyde [RHEA:10540]

Not placed at a step:
Other members. Genes: CNMCM6805_005205 (A0A8H4HAL9)
